One subsystem of KBase model GCF_000017165.1, a genome-scale metabolic model of Methanococcus vannielii SB: 19 reactions and 2 genes.
The model file names no subsystems; reactions are grouped by the subsystem or pathway that their identifiers have in BiGG, VMH, KEGG or MetaCyc, so a group may be only a fragment of its pathway.

- CTP + 1,2-ditetradec-7-enoyl-sn-glycerol 3-phosphate ⇌ PPi + H+ + CDP-1,2-ditetradec-7-enoylglycerol in the cytosol. CDP-diacylglycerol synthetase (n-C14:1) (EC 2.7.7.41), encoded by MEVAN_RS05115.
- L-Serine + CDP-1,2-ditetradec-7-enoylglycerol → CMP + 2 H+ + phosphatidylserine ditetradec-7-enoyl in the cytosol. Phosphatidylserine syntase (n-C14:1) (EC 2.7.8.8), encoded by pssA [MEVAN_RS02505].
- CTP + 1,2-dioctadecanoyl-sn-glycerol 3-phosphate ⇌ PPi + H+ + CDP-1,2-dioctadecanoylglycerol in the cytosol. CDP-diacylglycerol synthetase (n-C18:0) (EC 2.7.7.41), encoded by MEVAN_RS05115.
- L-Serine + CDP-1,2-dioctadecanoylglycerol → CMP + 2 H+ + phosphatidylserine dioctadecanoyl in the cytosol. Phosphatidylserine syntase (n-C18:0) (EC 2.7.8.8), encoded by pssA [MEVAN_RS02505].
- 2 H+ + phosphatidylserine dioctadecanoyl → CO2 + phosphatidylethanolamine dioctadecanoyl in the cytosol. Phosphatidylserine decarboxylase (n-C18:0) (EC 4.1.1.65), no gene assigned.
- CTP + 1,2-didodecanoyl-sn-glycerol 3-phosphate ⇌ PPi + H+ + CDP-1,2-didodecanoylglycerol in the cytosol. CDP-diacylglycerol synthetase (n-C12:0) (EC 2.7.7.41), encoded by MEVAN_RS05115.
- L-Serine + CDP-1,2-didodecanoylglycerol → CMP + 2 H+ + phosphatidylserine didodecanoyl in the cytosol. Phosphatidylserine syntase (n-C12:0) (EC 2.7.8.8), encoded by pssA [MEVAN_RS02505].
- CTP + 1,2-dihexadec-9-enoyl-sn-glycerol 3-phosphate ⇌ PPi + H+ + CDP-1,2-dihexadec-9-enoylglycerol in the cytosol. CDP-diacylglycerol synthetase (n-C16:1) (EC 2.7.7.41), encoded by MEVAN_RS05115.
- L-Serine + CDP-1,2-dihexadec-9-enoylglycerol → CMP + 2 H+ + phosphatidylserine dihexadec-9-enoyl in the cytosol. Phosphatidylserine syntase (n-C16:1) (EC 2.7.8.8), encoded by pssA [MEVAN_RS02505].
- CTP + 1,2-dioctadec-11-enoyl-sn-glycerol 3-phosphate ⇌ PPi + H+ + CDP-1,2-dioctadec-11-enoylglycerol in the cytosol. CDP-diacylglycerol synthetase (n-C18:1) (EC 2.7.7.41), encoded by MEVAN_RS05115.
- L-Serine + CDP-1,2-dioctadec-11-enoylglycerol → CMP + 2 H+ + phosphatidylserine dioctadec-11-enoyl in the cytosol. Phosphatidylserine syntase (n-C18:1) (EC 2.7.8.8), encoded by pssA [MEVAN_RS02505].
- CTP + 1,2-dihexadecanoyl-sn-glycerol 3-phosphate ⇌ PPi + H+ + CDP-1,2-dihexadecanoylglycerol in the cytosol. CDP-diacylglycerol synthetase (n-C16:0) (EC 2.7.7.41), encoded by MEVAN_RS05115.
- L-Serine + CDP-1,2-dihexadecanoylglycerol → CMP + 2 H+ + phosphatidylserine dihexadecanoyl in the cytosol. Phosphatidylserine syntase (n-C16:0) (EC 2.7.8.8), encoded by pssA [MEVAN_RS02505].
- CTP + 1,2-ditetradecanoyl-sn-glycerol 3-phosphate ⇌ PPi + H+ + CDP-1,2-ditetradecanoylglycerol in the cytosol. CDP-diacylglycerol synthetase (n-C14:0) (EC 2.7.7.41), encoded by MEVAN_RS05115.
- L-Serine + CDP-1,2-ditetradecanoylglycerol → CMP + 2 H+ + phosphatidylserine ditetradecanoyl in the cytosol. Phosphatidylserine syntase (n-C14:0) (EC 2.7.8.8), encoded by pssA [MEVAN_RS02505].
- NADH + H+ + Glycerone-phosphate → NAD + Glycerol-3-phosphate in the cytosol. sn-Glycerol-3-phosphate:NAD+ 2-oxidoreductase (EC 1.1.1.8, 1.1.1.94), no gene assigned.
- H+ + Glycerol-3-phosphate + Glycerol → H2O + Glycerophosphoglycerol in the cytosol. Glycerophosphodiester phosphodiesterase (Glycerophosphoglycerol) (EC 3.1.4.46), no gene assigned.
- H+ + ocdca + Glycerophosphoglycerol → H2O + 2-Acyl-sn-glycero-3-phosphoglycerol octadecanoyl in the cytosol. Lysophospholipase L2 (2-acylglycerophosphoglycerol, n-C18:0) (EC 3.1.1.5), no gene assigned.
- H+ + ocdca + 2-Acyl-sn-glycero-3-phosphoglycerol octadecanoyl → H2O + Phosphatidylglycerol dioctadecanoyl in the cytosol. Phospholipase A1 (phosphatidylglycerol, n-C18:0) (periplasm) (EC 3.1.1.32), no gene assigned.

Genes: MEVAN_RS05115, pssA

Subsystem: Glycerophospholipid metabolism